Organism: Thermus filiformis. Proteins placed by automatic annotation (unreviewed entries).

Sub-pathway: thiamine phosphate from 4-amino-2-methyl-5-diphosphomethylpyrimidine and 4-methyl-5-(2-phosphoethyl)-thiazole
Step 1 of 1: thiamine phosphate synthase (EC 2.5.1.3). Genes: thiE (THFILI_01825, A0A0A2X9D0)
  4-methyl-5-(2-phosphooxyethyl)-thiazole + 4-amino-2-methyl-5-(diphosphooxymethyl)pyrimidine + H(+) = thiamine phosphate + diphosphate [RHEA:22328]
  2-[(2R,5Z)-2-carboxy-4-methylthiazol-5(2H)-ylidene]ethyl phosphate + 4-amino-2-methyl-5-(diphosphooxymethyl)pyrimidine + 2 H(+) = thiamine phosphate + CO2 + diphosphate [RHEA:47844]
  2-(2-carboxy-4-methylthiazol-5-yl)ethyl phosphate + 4-amino-2-methyl-5-(diphosphooxymethyl)pyrimidine + 2 H(+) = thiamine phosphate + CO2 + diphosphate [RHEA:47848]

Sub-pathway: thiamine diphosphate from thiamine phosphate
Step 1 of 1: thiamine-phosphate kinase (EC 2.7.4.16). Genes: thiL (THFILI_03680, A0A0D6XCU0)
  thiamine phosphate + ATP = thiamine diphosphate + ADP [RHEA:15913]

Not placed at a step:
Member: tRNA uracil 4-sulfurtransferase (EC 2.8.1.4). Genes: thiI (THFILI_09100, A0A0A2WSA2)
  [ThiI sulfur-carrier protein]-S-sulfanyl-L-cysteine + a uridine in tRNA + 2 reduced [2Fe-2S]-[ferredoxin] + ATP + H(+) = [ThiI sulfur-carrier protein]-L-cysteine + a 4-thiouridine in tRNA + 2 oxidized [2Fe-2S]-[ferredoxin] + AMP + diphosphate [RHEA:24176]
  [ThiS sulfur-carrier protein]-C-terminal Gly-Gly-AMP + S-sulfanyl-L-cysteinyl-[cysteine desulfurase] + AH2 = [ThiS sulfur-carrier protein]-C-terminal-Gly-aminoethanethioate + L-cysteinyl-[cysteine desulfurase] + A + AMP + 2 H(+) [RHEA:43340]
Member: phosphomethylpyrimidine synthase (EC 4.1.99.17). Genes: thiC (THFILI_01805, A0A0A2XCS6)
  5-amino-1-(5-phospho-beta-D-ribosyl)imidazole + S-adenosyl-L-methionine = 4-amino-2-methyl-5-(phosphooxymethyl)pyrimidine + CO + 5'-deoxyadenosine + formate + L-methionine + 3 H(+) [RHEA:24840]

Pathway: thiamine diphosphate biosynthesis (cofactor biosynthesis) in Thermus filiformis.
